Cysteine and methionine metabolism in Natrinema pellirubrum DSM 15624
Subsystem of KBase model GCF_000230735.2, a genome-scale metabolic model of Natrinema pellirubrum DSM 15624. It holds 11 reactions and 14 genes.
The model file names no subsystems; reactions are grouped by the subsystem or pathway that their identifiers have in BiGG, VMH, KEGG or MetaCyc, so a group may be only a fragment of its pathway.

reaction | equation | compartment | EC | gene rule | PMID
rxn00423_c0: acetyl-CoA:L-serine O-acetyltransferase | Acetyl-CoA + L-Serine => CoA + O-Acetyl-L-serine | cytosol | 2.3.1.30 | cysE | -
rxn00649_c0: O3-acetyl-L-serine:hydrogen-sulfide 2-amino-2-carboxyethyltransferase | H2S + O-Acetyl-L-serine => Acetate + L-Cysteine | cytosol | 2.5.1.47, 2.5.1.65 | cysK and NATPE_RS11685 | -
rxn00566_c0: L-Cysteine hydrogen-sulfide-lyase (deaminating; pyruvate-forming) | H2O + L-Cysteine => NH3 + Pyruvate + H+ + H2S | cytosol | 4.1.99.1, 4.4.1.1, 4.4.1.28 | NATPE_RS06805 | -
rxn05957_c0: O4-succinyl-L-homoserine:hydrogen sulfide S-(3-amino-3-carboxypropyl)transferase | H2S + O-Succinyl-L-homoserine => Succinate + Homocysteine | cytosol | 2.5.1.-, 2.5.1.48 | NATPE_RS12875 and NATPE_RS00450 and NATPE_RS14715 | -
rxn03052_c0: 5-Methyltetrahydropteroyltri-L-glutamate:L-homocysteine S-methyltransferase | Homocysteine + 5-Methyltetrahydropteroyltri-L-glutamate <=> L-Methionine + Tetrahydropteroyltri-L-glutamate | cytosol | 2.1.1.14 | NATPE_RS06845 and NATPE_RS06850 | -
rxn00126_c0: ATP:L-methionine S-adenosyltransferase | H2O + ATP + L-Methionine => Phosphate + PPi + S-Adenosyl-L-methionine + H+ | cytosol | 2.5.1.6 | NATPE_RS11655 | -
rxn06077_c0: L-methionine:oxidized-thioredoxin S-oxidoreductase | H2O + L-Methionine + trdox <=> L-Methionine S-oxide + trdrd | cytosol | 1.8.4.13, 1.8.4.14 | msrA and NATPE_RS09030 | -
rxn06078_c0: O-acetyl-L-homoserine acetate-lyase (L-homocysteine forming) | H2S2O3 + O-Acetyl-L-homoserine + trdrd => Acetate + H+ + Sulfite + Homocysteine + trdox | cytosol | - | NATPE_RS12875 and NATPE_RS00450 and NATPE_RS14715 | -
rxn00141_c0: S-Adenosyl-L-homocysteine hydrolase | H2O + S-Adenosyl-homocysteine <=> Homocysteine + Adenosine | cytosol | 3.3.1.1 | NATPE_RS00600 | -
rxn00952_c0: O-acetyl-L-homoserine:hydrogen sulfide S-(3-amino-3-carboxypropyl)transferase | H2S + O-Acetyl-L-homoserine => Acetate + Homocysteine | cytosol | 2.5.1.49, 4.2.99.10 | NATPE_RS12875 and NATPE_RS00450 and NATPE_RS14715 | -
rxn01303_c0: Acetyl-CoA:L-homoserine O-acetyltransferase | Acetyl-CoA + L-Homoserine => CoA + O-Acetyl-L-homoserine | cytosol | 2.3.1.31 | metX | -